# Sulfur metabolism - Micromonospora aurantiaca
KEGG pathway mau00920
Organism: Micromonospora aurantiaca (Prokaryotes > Bacteria > Actinomycetota > Micromonospora)
Derived from the reference map by orthology, which does not show that the pathway is active here.
Class: Metabolism > Energy metabolism

[Assimilatory sulfate reduction, sulfate => H2S (module M00176, partly present)]
1. Sulfate <=> Adenylyl sulfate. ATP + Sulfate <=> Diphosphate + Adenylyl sulfate (R00529, EC 2.7.7.4). Catalysed by sulfate adenylyltransferase subunit 1: Micau_0758; sulfate adenylyltransferase subunit 2: Micau_0757; sulfate adenylyltransferase: Micau_5378.
2. Adenylyl sulfate => 3'-Phosphoadenylyl sulfate. Reaction R00509. No gene is listed for this step.
3. 3'-Phosphoadenylyl sulfate => Sulfite. Thioredoxin + 3'-Phosphoadenylyl sulfate <=> Thioredoxin disulfide + Sulfite + Adenosine 3',5'-bisphosphate (R02021, EC 1.8.4.8). Catalysed by phosphoadenosine phosphosulfate reductase: Micau_5242.
4. Sulfite <=> Hydrogen sulfide. Hydrogen sulfide + 6 Oxidized ferredoxin + 3 H2O <=> Sulfite + 6 Reduced ferredoxin + 6 H+ (R00859, EC 1.8.7.1). Catalysed by sulfite reductase (ferredoxin): Micau_5244.

[Further reactions]
  O-Acetyl-L-serine + Hydrogen sulfide => L-Cysteine. O-Acetyl-L-serine + Hydrogen sulfide <=> L-Cysteine + Acetate (R00897, EC 2.5.1.47). Catalysed by cysteine synthase: Micau_0352.
  Thiosulfate => Tetrathionate. 2 Thiosulfate + Decylubiquinone <=> Tetrathionate + Decylubiquinol (R07177, EC 1.8.5.2). Catalysed by thiosulfate dehydrogenase (quinone) large subunit: Micau_3439.
  3'-Phosphoadenylyl sulfate => Adenylyl sulfate. 3'-Phosphoadenylyl sulfate + H2O <=> Adenylyl sulfate + Orthophosphate (R00508, EC 3.1.3.7). Catalysed by 3'(2'), 5'-bisphosphate nucleotidase: Micau_0756, Micau_6174; bifunctional oligoribonuclease and PAP phosphatase NrnA: Micau_1474.
  O-Succinyl-L-homoserine + Hydrogen sulfide => Succinate + L-Homocysteine. O-Succinyl-L-homoserine + Hydrogen sulfide <=> L-Homocysteine + Succinate (R01288, EC 2.5.1.48). Catalysed by cystathionine gamma-synthase: Micau_0926.
  Methanethiol => Hydrogen sulfide. Methanethiol + Oxygen + H2O <=> Hydrogen sulfide + Formaldehyde + Hydrogen peroxide (R01851, EC 1.8.3.4). Catalysed by methanethiol oxidase: Micau_3588.
  Thiosulfate => Sulfite. Thiosulfate + Cyanide ion <=> Sulfite + Thiocyanate (R01931, EC 2.8.1.1). Catalysed by thiosulfate/3-mercaptopyruvate sulfurtransferase: Micau_5717, Micau_1570, Micau_0066.
  Alkanesulfonate => Sulfite. Alkanesulfonate + Reduced FMN + Oxygen <=> Aldehyde + FMN + Sulfite + H2O (R07210, EC 1.14.14.5). Catalysed by FMN reductase: Micau_2383, Micau_3985; alkanesulfonate monooxygenase: Micau_3584.
  Methanesulfonic acid => Sulfite. Methanesulfonic acid + Reduced FMN + Oxygen <=> FMN + Sulfite + H2O + Formaldehyde (R10206, EC 1.14.14.34, 1.14.14.5). Catalysed by FMN reductase: Micau_2383, Micau_3985; alkanesulfonate monooxygenase: Micau_3584.

[Other genes on the map]
  Micau_3585: aliphatic sulfonates family ABC transporter, periplasmic ligand-binding protein [K15553]
  Micau_5298: aliphatic sulfonates family ABC transporter, periplasmic ligand-binding protein [K15553]
  Micau_3586: binding-protein-dependent transport systems inner membrane component [K15554]
  Micau_5300: binding-protein-dependent transport systems inner membrane component [K15554]
  Micau_3587: ABC transporter related [K15555; EC 7.6.2.14]
  Micau_5299: ABC transporter related [K15555; EC 7.6.2.14]
